A KEGG organism pathway
Organism: Robbsia andropogonis (Prokaryotes > Bacteria > Betaproteobacteria > Robbsia)
The steps and any description are KEGG's general ones. This genome's genes are matched to them by orthology.
Only part of this genome's gene assignments is listed here.

Reactions
  Acetyl-CoA <=> Acetoacetyl-CoA. 2 Acetyl-CoA <=> CoA + Acetoacetyl-CoA (R00238, EC 2.3.1.9). Catalysed by acetyl-CoA C-acetyltransferase: ACQUFY_09955.
  1-Deoxy-D-xylulose 5-phosphate => 2-C-Methyl-D-erythritol 4-phosphate. 2-C-Methyl-D-erythritol 4-phosphate + NADP+ <=> 1-Deoxy-D-xylulose 5-phosphate + NADPH + H+ (R05688, EC 1.1.1.267). Catalysed by 1-deoxy-D-xylulose-5-phosphate reductoisomerase: ispC (ACQUFY_07905).
  4-(Cytidine 5'-diphospho)-2-C-methyl-D-erythritol => 2-Phospho-4-(cytidine 5'-diphospho)-2-C-methyl-D-erythritol. 4-(Cytidine 5'-diphospho)-2-C-methyl-D-erythritol + ATP <=> 2-Phospho-4-(cytidine 5'-diphospho)-2-C-methyl-D-erythritol + ADP (R05634, EC 2.7.1.148). Catalysed by 4-diphosphocytidyl-2-C-methyl-D-erythritol kinase: ispE (ACQUFY_15565).
  2-C-Methyl-D-erythritol 2,4-cyclodiphosphate => 1-Hydroxy-2-methyl-2-butenyl 4-diphosphate. 2-C-Methyl-D-erythritol 2,4-cyclodiphosphate + 2 Reduced ferredoxin <=> 1-Hydroxy-2-methyl-2-butenyl 4-diphosphate + H2O + 2 Oxidized ferredoxin (R08689, EC 1.17.7.1). Catalysed by (E)-4-hydroxy-3-methylbut-2-enyl-diphosphate synthase: ispG (ACQUFY_10065).
  2-C-Methyl-D-erythritol 2,4-cyclodiphosphate => 1-Hydroxy-2-methyl-2-butenyl 4-diphosphate. 1-Hydroxy-2-methyl-2-butenyl 4-diphosphate + H2O + Oxidized flavodoxin <=> 2-C-Methyl-D-erythritol 2,4-cyclodiphosphate + Reduced flavodoxin (R10859, EC 1.17.7.3). Catalysed by (E)-4-hydroxy-3-methylbut-2-enyl-diphosphate synthase: ispG.
  trans,trans-Farnesyl diphosphate => di-trans,poly-cis-Undecaprenyl diphosphate. trans,trans-Farnesyl diphosphate + 8 Isopentenyl diphosphate <=> di-trans,poly-cis-Undecaprenyl diphosphate + 8 Diphosphate (R06447, EC 2.5.1.31). Catalysed by undecaprenyl diphosphate synthase: uppS (ACQUFY_07895).

This pathway is Terpenoid backbone biosynthesis - Robbsia andropogonis.
KEGG pathway rand00900
Class: Metabolism > Metabolism of terpenoids and polyketides
